NAD(+) biosynthesis in Wolfiporia cocos MD-104 SS10

Class: Cofactor biosynthesis. Proteins placed by automatic annotation (unreviewed entries).

Sub-pathway: NAD(+) from nicotinamide D-ribonucleotide
Step 1 of 1: nicotinamide-nucleotide adenylyltransferase (EC 2.7.7.1). Genes: WOLCODRAFT_25080 (A0A2H3JJL2)
  beta-nicotinamide D-ribonucleotide + ATP + H(+) = diphosphate + NAD(+) [RHEA:21360]

Sub-pathway: nicotinate D-ribonucleotide from nicotinate
Step 1 of 1: nicotinate phosphoribosyltransferase (EC 6.3.4.21). Genes: WOLCODRAFT_102444 (A0A2H3K0T3)
  5-phospho-alpha-D-ribose 1-diphosphate + nicotinate + ATP + H2O = nicotinate beta-D-ribonucleotide + ADP + phosphate + diphosphate [RHEA:36163]

Sub-pathway: quinolinate from L-kynurenine
Step 1 of 3: kynurenine 3-monooxygenase (EC 1.14.13.9). Genes: BNA4 (WOLCODRAFT_136033, A0A2H3JK11)
  L-kynurenine + NADPH + O2 + H(+) = 3-hydroxy-L-kynurenine + NADP(+) + H2O [RHEA:20545]
Step 2 of 3: kynureninase (EC 3.7.1.3). Genes: BNA5 (WOLCODRAFT_136043, A0A2H3JE59)
  3-hydroxy-L-kynurenine + H2O = 3-hydroxyanthranilate + L-alanine + H(+) [RHEA:25143]
  L-kynurenine + H2O = anthranilate + L-alanine + H(+) [RHEA:16813]
Step 3 of 3: 3-hydroxyanthranilate 3,4-dioxygenase (EC 1.13.11.6). Genes: BNA1 (WOLCODRAFT_83762, A0A2H3JBB3)
  3-hydroxyanthranilate + O2 = (2Z,4Z)-2-amino-3-carboxymuconate 6-semialdehyde [RHEA:17953]

Sub-pathway: nicotinate D-ribonucleotide from quinolinate
Step 1 of 1: nicotinate-nucleotide diphosphorylase (carboxylating) (EC 2.4.2.19). Genes: WOLCODRAFT_69319 (A0A2H3JRQ5)
  nicotinate beta-D-ribonucleotide + CO2 + diphosphate = quinolinate + 5-phospho-alpha-D-ribose 1-diphosphate + 2 H(+) [RHEA:12733]

Sub-pathway: deamido-NAD(+) from nicotinate D-ribonucleotide
Step 1 of 1: nicotinate-nucleotide adenylyltransferase (EC 2.7.7.18); nicotinamide-nucleotide adenylyltransferase (EC 2.7.7.1). Genes: WOLCODRAFT_126288 (A0A2H3J0J9)
  nicotinate beta-D-ribonucleotide + ATP + H(+) = deamido-NAD(+) + diphosphate [RHEA:22860]
  beta-nicotinamide D-ribonucleotide + ATP + H(+) = diphosphate + NAD(+) [RHEA:21360]

Sub-pathway: NAD(+) from deamido-NAD(+) (L-Gln route)
Step 1 of 1: NAD(+) synthase (glutamine-hydrolyzing) (EC 6.3.5.1). Genes: WOLCODRAFT_82289 (A0A2H3J257)
  deamido-NAD(+) + L-glutamine + ATP + H2O = L-glutamate + AMP + diphosphate + NAD(+) + H(+) [RHEA:24384]
